L-lysine degradation via saccharopine pathway in Pontibacter chinhatensis

Class: Amino-acid degradation. Proteins placed by automatic annotation (unreviewed entries).

Sub-pathway: glutaryl-CoA from L-lysine
Step 6 of 6: dihydrolipoyllysine-residue succinyltransferase (EC 2.3.1.61). Genes: SAMN05421739_104479 (A0A1I2W1Q7)
  N(6)-[(R)-dihydrolipoyl]-L-lysyl-[protein] + succinyl-CoA = N(6)-[(R)-S(8)-succinyldihydrolipoyl]-L-lysyl-[protein] + CoA [RHEA:15213]
